UDP-N-acetyl-alpha-D-glucosamine biosynthesis in Microlunatus soli

Class: Nucleotide-sugar biosynthesis. Proteins placed by automatic annotation (unreviewed entries).

Sub-pathway: UDP-N-acetyl-alpha-D-glucosamine from N-acetyl-alpha-D-glucosamine 1-phosphate
Step 1 of 1: UDP-N-acetylglucosamine diphosphorylase (EC 2.7.7.23); glucosamine-1-phosphate N-acetyltransferase (EC 2.3.1.157). Genes: glmU (SAMN04489812_1442, A0A1H1QYI9)
  N-acetyl-alpha-D-glucosamine 1-phosphate + UTP + H(+) = UDP-N-acetyl-alpha-D-glucosamine + diphosphate [RHEA:13509]
  alpha-D-glucosamine 1-phosphate + acetyl-CoA = N-acetyl-alpha-D-glucosamine 1-phosphate + CoA + H(+) [RHEA:13725]
